# Vesicle trafficking > multi-pathway trafficking regulation > target membrane fusion > SNARE membrane fusion complexes > Qb-type SNARE components > NPSN-group component

Organism: Spirodela polyrhiza
Source: MapMan bin assignment (MapMan store resource 545)

Genes assigned to this bin (2):
- spipo11g0015200
- spipo3g0070500

Identifier: 22.5.3.1.2.4
Parent bin: Vesicle trafficking > multi-pathway trafficking regulation > target membrane fusion > SNARE membrane fusion complexes > Qb-type SNARE components
